Glutathione biosynthesis in Faucicola atlantae

Class: Sulfur metabolism. Proteins placed by automatic annotation (unreviewed entries).

Sub-pathway: glutathione from L-cysteine and L-glutamate
Step 1 of 2: glutamate--cysteine ligase (EC 6.3.2.2). Genes: gshA (A9306_02110, A0A1B8Q983)
  L-cysteine + L-glutamate + ATP = gamma-L-glutamyl-L-cysteine + ADP + phosphate + H(+) [RHEA:13285]
